RNA processing > pre-mRNA splicing > U2-type-intron-specific major spliceosome > U2 small nuclear ribonucleoprotein particle (snRNP) > snRNP-associated protein (SR140)
Hordeum vulgare, MapMan bin assignment (PLAZA 5.0)

Identifier: 16.2.1.2.10
Parent bin: RNA processing > pre-mRNA splicing > U2-type-intron-specific major spliceosome > U2 small nuclear ribonucleoprotein particle (snRNP)

Genes assigned to this bin (2):
- Horvu_MOREX_1H01G311200
- Horvu_MOREX_6H01G195900
